D-ribose degradation in Robertmurraya kyonggiensis

Class: Carbohydrate metabolism. Proteins placed by automatic annotation (unreviewed entries).

Sub-pathway: D-ribose 5-phosphate from beta-D-ribopyranose
Step 2 of 2: ribokinase (EC 2.7.1.15). Genes: rbsK (FA727_12085, A0A4U1D3B3)
  D-ribose + ATP = D-ribose 5-phosphate + ADP + H(+) [RHEA:13697]

Not placed at a step:
Member: deoxyribokinase (EC 2.7.1.229). Genes: rbsK (FA727_04335, A0A4U1D8E7)
  2-deoxy-D-ribose + ATP = 2-deoxy-D-ribose 5-phosphate + ADP + H(+) [RHEA:30871]
